Protoporphyrin-IX biosynthesis in Dissulfurispira thermophila

Class: Porphyrin-containing compound metabolism. Proteins placed by automatic annotation (unreviewed entries).

Sub-pathway: 5-aminolevulinate from L-glutamyl-tRNA(Glu)
Step 1 of 2: glutamyl-tRNA reductase (EC 1.2.1.70). Genes: hemA (JZK55_08930, A0A7G1H1I7)
  (S)-4-amino-5-oxopentanoate + tRNA(Glu) + NADP(+) = L-glutamyl-tRNA(Glu) + NADPH + H(+) [RHEA:12344]
Step 2 of 2: glutamate-1-semialdehyde 2,1-aminomutase (EC 5.4.3.8). Genes: hemL (JZK55_20720, A0A7G1H2X7)
  (S)-4-amino-5-oxopentanoate = 5-aminolevulinate [RHEA:14265]

Sub-pathway: coproporphyrinogen-III from 5-aminolevulinate
Step 1 of 4: porphobilinogen synthase (EC 4.2.1.24). Genes: hemB (JZK55_01470, A0A7G1GXX3)
  2 5-aminolevulinate = porphobilinogen + 2 H2O + H(+) [RHEA:24064]
Step 4 of 4: uroporphyrinogen decarboxylase (EC 4.1.1.37). Genes: hemE (JZK55_12820, A0A7G1H0N8)
  uroporphyrinogen III + 4 H(+) = coproporphyrinogen III + 4 CO2 [RHEA:19865]
